A KEGG organism pathway
Organism: Rhodobacter xanthinilyticus (Prokaryotes > Bacteria > Alphaproteobacteria > Rhodobacter)
Genes are placed on KEGG's reference pathway by orthology. The organism may not use every step.

[Genes]
LPB142_10720: CoA transferase [K01796; EC 5.1.99.4]
LPB142_02225: long-chain fatty acid--CoA ligase [K01897; EC 6.2.1.3]
LPB142_14780: NADH pyrophosphatase [K03426; EC 3.6.1.22]
LPB142_15230: septum site-determining protein [K00830; EC 2.6.1.44, 2.6.1.45, 2.6.1.51]
LPB142_04660: isocitrate dehydrogenase (NADP(+)) [K00031; EC 1.1.1.42]
LPB142_09940: isocitrate dehydrogenase [K00031; EC 1.1.1.42]
LPB142_10930: hydroxymethylglutaryl-CoA lyase [K01640; EC 4.1.3.4]
LPB142_06440: superoxide dismutase [K04564; EC 1.15.1.1]

The pathway described above: Peroxisome - Rhodobacter xanthinilyticus
KEGG pathway rhp04146
Class: Cellular Processes > Transport and catabolism
